A KEGG organism pathway
Organism: Clostridium perfringens ATCC 13124 (Prokaryotes > Bacteria > Clostridia > Clostridium)
The steps and any description are KEGG's general ones. This genome's genes are matched to them by orthology.

Reaction sequence 1:
1) alpha-D-Glucose => alpha-D-Glucose 6-phosphate. ATP + alpha-D-Glucose <=> ADP + alpha-D-Glucose 6-phosphate (R01786, EC 2.7.1.2). Catalysed by glucokinase: CPF_0076.
2) alpha-D-Glucose 6-phosphate <=> D-Fructose 6-phosphate (R13199, EC 5.3.1.9). Catalysed by glucose-6-phosphate isomerase: pgi (CPF_2549).
3) D-Fructose 6-phosphate => D-Fructose 1,6-bisphosphate. ATP + D-Fructose 6-phosphate <=> ADP + D-Fructose 1,6-bisphosphate (R00756, EC 2.7.1.11). Catalysed by 6-phosphofructokinase 1: pfkA (CPF_0350); ATP-dependent phosphofructokinase / diphosphate-dependent phosphofructokinase: CPF_1389, CPF_1718.
4) D-Fructose 1,6-bisphosphate <=> Glycerone phosphate + D-Glyceraldehyde 3-phosphate (R01068, EC 4.1.2.13). Catalysed by fructose-bisphosphate aldolase, class II: CPF_0081, fba (CPF_1557).
5) Glycerone phosphate <=> D-Glyceraldehyde 3-phosphate. D-Glyceraldehyde 3-phosphate <=> Glycerone phosphate (R01015, EC 5.3.1.1). Catalysed by triosephosphate isomerase (TIM): tpiA (CPF_1509).
6) D-Glyceraldehyde 3-phosphate <=> 3-Phospho-D-glyceroyl phosphate. D-Glyceraldehyde 3-phosphate + Orthophosphate + NAD+ <=> 3-Phospho-D-glyceroyl phosphate + NADH + H+ (R01061, EC 1.2.1.12). Catalysed by glyceraldehyde 3-phosphate dehydrogenase (phosphorylating): gap (CPF_1511).
7) 3-Phospho-D-glyceroyl phosphate <=> 3-Phospho-D-glycerate. ATP + 3-Phospho-D-glycerate <=> ADP + 3-Phospho-D-glyceroyl phosphate (R01512, EC 2.7.2.3). Catalysed by phosphoglycerate kinase: pgk (CPF_1510).
8) 3-Phospho-D-glycerate <=> 2-Phospho-D-glycerate. 2-Phospho-D-glycerate <=> 3-Phospho-D-glycerate (R01518, EC 5.4.2.12). Catalysed by 2,3-bisphosphoglycerate-independent phosphoglycerate mutase: gpmI (CPF_1508).
9) 2-Phospho-D-glycerate <=> Phosphoenolpyruvate. 2-Phospho-D-glycerate <=> Phosphoenolpyruvate + H2O (R00658, EC 4.2.1.11). Catalysed by enolase 1/2/3: eno (CPF_1505).
10) Phosphoenolpyruvate => Pyruvate. ATP + Pyruvate <=> ADP + Phosphoenolpyruvate (R00200, EC 2.7.1.40). Catalysed by pyruvate kinase: pyk (CPF_0351), CPF_1281, pyk (CPF_2404).

Further reactions:
- Pyruvate <=> Acetyl-CoA. 2 Reduced ferredoxin + Acetyl-CoA + CO2 + 2 H+ <=> 2 Oxidized ferredoxin + Pyruvate + CoA (R01196, EC 1.2.7.1). Catalysed by pyruvate-ferredoxin/flavodoxin oxidoreductase: nifJ (CPF_2318).
- alpha-D-Glucose <=> beta-D-Glucose (R01602, EC 5.1.3.3). Catalysed by aldose 1-epimerase: CPF_1551.
- beta-D-Glucose => beta-D-Glucose 6-phosphate. ATP + beta-D-Glucose <=> ADP + beta-D-Glucose 6-phosphate (R01600, EC 2.7.1.2). Catalysed by glucokinase: CPF_0076.
- alpha-D-Glucose 6-phosphate <=> beta-D-Glucose 6-phosphate (R02739, EC 5.3.1.9). Catalysed by glucose-6-phosphate isomerase: pgi.
- alpha-D-Glucose 6-phosphate <=> beta-D-Fructose 6-phosphate (R02740, EC 5.3.1.9). Catalysed by glucose-6-phosphate isomerase: pgi.
- D-Fructose 6-phosphate <=> D-Fructose 1,6-bisphosphate. Diphosphate + D-Fructose 6-phosphate <=> Orthophosphate + D-Fructose 1,6-bisphosphate (R00764, EC 2.7.1.90). Catalysed by ATP-dependent phosphofructokinase / diphosphate-dependent phosphofructokinase: CPF_1389, CPF_1718.
- D-Glyceraldehyde 3-phosphate => 3-Phospho-D-glycerate. D-Glyceraldehyde 3-phosphate + NADP+ + H2O <=> 3-Phospho-D-glycerate + NADPH + H+ (R01058, EC 1.2.1.9). Catalysed by glyceraldehyde-3-phosphate dehydrogenase (NADP+): gapN (CPF_2748).
- Pyruvate <=> Phosphoenolpyruvate. ATP + Pyruvate + Orthophosphate <=> AMP + Phosphoenolpyruvate + Diphosphate (R00206, EC 2.7.9.1). Catalysed by pyruvate, orthophosphate dikinase: ppdK (CPF_2268).
- Acetaldehyde <=> Acetate. Acetaldehyde + NAD+ + H2O <=> Acetate + NADH + H+ (R00710, EC 1.2.1.3). Catalysed by aldehyde dehydrogenase (NAD+): CPF_2610.
- (S)-Lactate <=> Pyruvate. (S)-Lactate + NAD+ <=> Pyruvate + NADH + H+ (R00703, EC 1.1.1.27). Catalysed by L-lactate dehydrogenase: ldh (CPF_0098).
- Ethanol <=> Acetaldehyde. Ethanol + NAD+ <=> Acetaldehyde + NADH + H+ (R00754, EC 1.1.1.1). Catalysed by acetaldehyde dehydrogenase / alcohol dehydrogenase: adhE (CPF_2855); alcohol dehydrogenase: CPF_0451.
- D-Glucose 1-phosphate <=> alpha-D-Glucose 6-phosphate (R00959, EC 5.4.2.2). Catalysed by phosphoglucomutase: CPF_2127.
- D-Glucose => alpha-D-Glucose 6-phosphate. Protein N(pi)-phospho-L-histidine + D-Glucose <=> Protein histidine + alpha-D-Glucose 6-phosphate (R02738, EC 2.7.1.199). Catalysed by sugar PTS system EIIA component: CPF_0070; glucose PTS system EIICBA or EIICB component: ptsG (CPF_2412).
- Salicin => Salicin 6-phosphate. Protein N(pi)-phospho-L-histidine + Salicin <=> Protein histidine + Salicin 6-phosphate (R04394, EC 2.7.1.-). Catalysed by sugar PTS system EIIA component: CPF_0070.
- Salicin 6-phosphate => beta-D-Glucose 6-phosphate. Salicin 6-phosphate + H2O <=> Salicyl alcohol + beta-D-Glucose 6-phosphate (R05134, EC 3.2.1.86). Catalysed by 6-phospho-beta-glucosidase: CPF_2609.
- Arbutin => Arbutin 6-phosphate. Protein N(pi)-phospho-L-histidine + Arbutin <=> Protein histidine + Arbutin 6-phosphate (R05132, EC 2.7.1.-). Catalysed by sugar PTS system EIIA component: CPF_0070.
- Arbutin 6-phosphate => beta-D-Glucose 6-phosphate. Arbutin 6-phosphate + H2O <=> Hydroquinone + beta-D-Glucose 6-phosphate (R05133, EC 3.2.1.86). Catalysed by 6-phospho-beta-glucosidase: CPF_2609.

The pathway described above: Glycolysis / Gluconeogenesis - Clostridium perfringens ATCC 13124
KEGG pathway cpf00010
Class: Metabolism > Carbohydrate metabolism

Glycolysis is the process of converting glucose into pyruvate and generating small amounts of ATP (energy) and NADH (reducing power). It is a central pathway that produces important precursor metabolites: six-carbon compounds of glucose-6P and fructose-6P and three-carbon compounds of glycerone-P, glyceraldehyde-3P, glycerate-3P, phosphoenolpyruvate, and pyruvate. Acetyl-CoA, another important precursor metabolite, is produced by oxidative decarboxylation of pyruvate. When the enzyme genes of this pathway are examined in completely sequenced genomes, the reaction steps of three-carbon compounds from glycerone-P to pyruvate form a conserved core module, which is found in almost all organisms and which sometimes contains operon structures in bacterial genomes. Gluconeogenesis is a synthesis pathway of glucose from noncarbohydrate precursors. It is essentially a reversal of glycolysis with minor variations of alternative paths.

Modules complete in this genome:
- Glycolysis, core module involving three-carbon compounds (M00002)
- Glycolysis (Embden-Meyerhof pathway), glucose => pyruvate (M00001)
- Pyruvate oxidation, pyruvate => acetyl-CoA (M00307)
